A KEGG organism pathway
Organism: Anguilla rostrata (American eel) (Eukaryotes > Animals > Fishes > other Teleostei)
Projected from a reference pathway through KEGG orthologs, so not all of it need apply to this organism.

Reaction sequence 1:
1. beta-D-Glucose 6-phosphate => D-Glucono-1,5-lactone 6-phosphate. beta-D-Glucose 6-phosphate + NADP+ <=> D-Glucono-1,5-lactone 6-phosphate + NADPH + H+ (R02736, EC 1.1.1.363, 1.1.1.49). Catalysed by glucose-6-phosphate 1-dehydrogenase: 135237527; hexose-6-phosphate dehydrogenase: h6pd (135237448). Alternatively: beta-D-Glucose 6-phosphate + NAD+ <=> D-Glucono-1,5-lactone 6-phosphate + NADH + H+ (R10907, EC 1.1.1.363). Catalysed by glucose-6-phosphate 1-dehydrogenase: 135237527.
2. D-Glucono-1,5-lactone 6-phosphate => 6-Phospho-D-gluconate. D-Glucono-1,5-lactone 6-phosphate + H2O <=> 6-Phospho-D-gluconate (R02035, EC 3.1.1.31). Catalysed by 6-phosphogluconolactonase: pgls (135243046); hexose-6-phosphate dehydrogenase: h6pd.
3. 6-Phospho-D-gluconate => D-Ribulose 5-phosphate. 6-Phospho-D-gluconate + NADP+ <=> D-Ribulose 5-phosphate + CO2 + NADPH + H+ (R01528, EC 1.1.1.44). Catalysed by 6-phosphogluconate dehydrogenase: pgd (135235374). Alternatively: 6-Phospho-D-gluconate + NAD+ <=> D-Ribulose 5-phosphate + CO2 + NADH + H+ (R10221, EC 1.1.1.343). Catalysed by 6-phosphogluconate dehydrogenase: pgd.
4. D-Ribulose 5-phosphate <=> D-Xylulose 5-phosphate (R01529, EC 5.1.3.1). Catalysed by ribulose-phosphate 3-epimerase: rpe (135250735).
5. From the product of step 3: D-Ribulose 5-phosphate <=> D-Ribose 5-phosphate. D-Ribose 5-phosphate <=> D-Ribulose 5-phosphate (R01056, EC 5.3.1.6). Catalysed by ribose 5-phosphate isomerase A: rpia (135254506).
6. D-Ribose 5-phosphate + D-Xylulose 5-phosphate <=> Sedoheptulose 7-phosphate + D-Glyceraldehyde 3-phosphate. Sedoheptulose 7-phosphate + D-Glyceraldehyde 3-phosphate <=> D-Ribose 5-phosphate + D-Xylulose 5-phosphate (R01641, EC 2.2.1.1). Catalysed by transketolase: tkta (135234105), 135234805, tktb (135237110).
7. Sedoheptulose 7-phosphate + D-Glyceraldehyde 3-phosphate <=> D-Erythrose 4-phosphate + D-Fructose 6-phosphate (R08575, EC 2.2.1.2). Catalysed by transaldolase: taldo1 (135255122).
8. D-Erythrose 4-phosphate + D-Xylulose 5-phosphate <=> D-Fructose 6-phosphate + D-Glyceraldehyde 3-phosphate. D-Fructose 6-phosphate + D-Glyceraldehyde 3-phosphate <=> D-Erythrose 4-phosphate + D-Xylulose 5-phosphate (R01067, EC 2.2.1.1). Catalysed by transketolase: tkta, 135234805, tktb.
9. D-Fructose 6-phosphate <=> alpha-D-Glucose 6-phosphate. alpha-D-Glucose 6-phosphate <=> D-Fructose 6-phosphate (R13199, EC 5.3.1.9). Catalysed by glucose-6-phosphate isomerase: gpib (135241671), 135255235.
10. alpha-D-Glucose 6-phosphate <=> beta-D-Glucose 6-phosphate (R02739, EC 5.3.1.9). Catalysed by glucose-6-phosphate isomerase: gpib, 135255235.

Further reactions:
D-Fructose 6-phosphate => D-Fructose 1,6-bisphosphate. ATP + D-Fructose 6-phosphate <=> ADP + D-Fructose 1,6-bisphosphate (R00756, EC 2.7.1.11). Catalysed by 6-phosphofructokinase 1: 135234464, 135241295.
D-Fructose 1,6-bisphosphate <=> D-Glyceraldehyde 3-phosphate. D-Fructose 1,6-bisphosphate <=> Glycerone phosphate + D-Glyceraldehyde 3-phosphate (R01068, EC 4.1.2.13). Catalysed by fructose-bisphosphate aldolase, class I: 135236417, aldoaa (135244005), aldoab (135249221), 135255922, aldob (135259525), aldocb (135263398).
D-Ribose 5-phosphate <=> 5-Phospho-alpha-D-ribose 1-diphosphate. ATP + D-Ribose 5-phosphate <=> AMP + 5-Phospho-alpha-D-ribose 1-diphosphate (R01049, EC 2.7.6.1). Catalysed by ribose-phosphate pyrophosphokinase: 135240661, prps1b (135251143), prps1a (135262885).
alpha-D-Glucose 6-phosphate <=> beta-D-Fructose 6-phosphate (R02740, EC 5.3.1.9). Catalysed by glucose-6-phosphate isomerase: gpib, 135255235.
D-Gluconic acid => 6-Phospho-D-gluconate. ATP + D-Gluconic acid <=> ADP + 6-Phospho-D-gluconate (R01737, EC 2.7.1.12). Catalysed by gluconokinase: 135233487.
D-Glycerate => 2-Phospho-D-glycerate. D-Glycerate + ATP <=> 2-Phospho-D-glycerate + ADP (R08572, EC 2.7.1.165). Catalysed by glycerate 2-kinase: glyctk (135234139).
D-Glucono-1,5-lactone => D-Gluconic acid. D-Glucono-1,5-lactone + H2O <=> D-Gluconic acid (R01519, EC 3.1.1.17). Catalysed by gluconolactonase: rgn (135240368).
D-Ribose <=> D-Ribose 5-phosphate. ATP + D-Ribose <=> ADP + D-Ribose 5-phosphate (R01051, EC 2.7.1.15). Catalysed by ribokinase: rbks (135236365).
alpha-D-Ribose 1-phosphate <=> D-Ribose 5-phosphate (R01057, EC 5.4.2.2, 5.4.2.7). Catalysed by phosphoglucomutase: pgm1 (135253082), 135256565; phosphoglucomutase / phosphopentomutase: pgm2 (135254383).
Sedoheptulose => Sedoheptulose 7-phosphate. ATP + Sedoheptulose <=> ADP + Sedoheptulose 7-phosphate (R01844, EC 2.7.1.14). Catalysed by sedoheptulokinase: shpk (135263836).
2-Deoxy-D-ribose 1-phosphate <=> 2-Deoxy-D-ribose 5-phosphate (R02749, EC 5.4.2.7). Catalysed by phosphoglucomutase / phosphopentomutase: pgm2.
2-Deoxy-D-ribose 5-phosphate <=> D-Glyceraldehyde 3-phosphate. 2-Deoxy-D-ribose 5-phosphate <=> D-Glyceraldehyde 3-phosphate + Acetaldehyde (R01066, EC 4.1.2.4). Catalysed by deoxyribose-phosphate aldolase: dera (135245704).
Deoxyribose <=> 2-Deoxy-D-ribose 5-phosphate. 2-Deoxy-D-ribose 5-phosphate + ADP <=> Deoxyribose + ATP (R02750, EC 2.7.1.15). Catalysed by ribokinase: rbks.

The pathway described above: Pentose phosphate pathway - Anguilla rostrata (American eel)
KEGG pathway arot00030
Class: Metabolism > Carbohydrate metabolism

The pentose phosphate pathway is a process of glucose turnover that produces NADPH as reducing equivalents and pentoses as essential parts of nucleotides. There are two different phases in the pathway. One is irreversible oxidative phase in which glucose-6P is converted to ribulose-5P by oxidative decarboxylation, and NADPH is generated. The other is reversible non-oxidative phase in which phosphorylated sugars are interconverted to generate xylulose-5P, ribulose-5P, and ribose-5P. Phosphoribosyl pyrophosphate (PRPP) formed from ribose-5P is an activated compound used in the biosynthesis of histidine and purine/pyrimidine nucleotides. This pathway map also shows the Entner-Doudoroff pathway where 6-P-gluconate is dehydrated and then cleaved into pyruvate and glyceraldehyde-3P.

Modules complete in this genome:
Pentose phosphate pathway (Pentose phosphate cycle) (M00004)
PRPP biosynthesis, ribose-5P => PRPP (M00005)
Pentose phosphate pathway, oxidative phase, glucose-6P => ribulose-5P (M00006)
Pentose phosphate pathway, non-oxidative phase, fructose-6P => ribose-5P (M00007)
